Molybdopterin biosynthesis in Aphis craccivora

Class: Cofactor biosynthesis. Proteins placed by automatic annotation (unreviewed entries).

Member: molybdopterin synthase (EC 2.8.1.12). Genes: Mocs2 (FWK35_00009588, A0A6G0YGS8)
  2 [molybdopterin-synthase sulfur-carrier protein]-C-terminal-Gly-aminoethanethioate + cyclic pyranopterin phosphate + H2O = molybdopterin + 2 [molybdopterin-synthase sulfur-carrier protein]-C-terminal Gly-Gly + 2 H(+) [RHEA:26333]
Member: GTP 3',8-cyclase (EC 4.1.99.22). Genes: FWK35_00003929 (A0A6G0ZIT6)
  GTP + AH2 + S-adenosyl-L-methionine = (8S)-3',8-cyclo-7,8-dihydroguanosine 5'-triphosphate + 5'-deoxyadenosine + L-methionine + A + H(+) [RHEA:49576]
Other members. Genes: FWK35_00009587 (A0A6G0YG78), FWK35_00006124 (A0A6G0YRS8)
